# Thiamine metabolism - Thermospira aquatica
KEGG pathway taqu00730
Organism: Thermospira aquatica (Prokaryotes > Bacteria > Spirochaetota > Thermospira)
Genes are placed on KEGG's reference pathway by orthology. The organism may not use every step.
Only part of this genome's gene assignments is listed here.
Class: Metabolism > Metabolism of cofactors and vitamins

[Thiamine biosynthesis, prokaryotes, AIR (+ DXP/tyrosine) => TMP/TPP (module M00127, partly present)]
(1) Sulfur-carrier protein => Adenylyl-[sulfur-carrier protein]. Reaction R07459.
(2) Adenylyl-[sulfur-carrier protein] => Thiocarboxy-[sulfur-carrier protein]. Reaction R07461.
(3) New starting compound: L-Tyrosine => Iminoglycine. L-Tyrosine + S-Adenosyl-L-methionine + Reduced acceptor <=> Iminoglycine + 4-Cresol + 5'-Deoxyadenosine + L-Methionine + Acceptor (R10246, EC 4.1.99.19). Catalysed by 2-iminoacetate synthase: thiH (KDW03_03815), hydG (KDW03_08625).
(4) 1-Deoxy-D-xylulose 5-phosphate + Iminoglycine + Thiocarboxy-[sulfur-carrier protein] => 2-[(2R,5Z)-2-Carboxy-4-methylthiazol-5(2H)-ylidene]ethyl phosphate. 1-Deoxy-D-xylulose 5-phosphate + Iminoglycine + Thiocarboxy-[sulfur-carrier protein] <=> 2-[(2R,5Z)-2-Carboxy-4-methylthiazol-5(2H)-ylidene]ethyl phosphate + Sulfur-carrier protein + 2 H2O (R10247, EC 2.8.1.10). Catalysed by thiazole synthase: KDW03_03820.
(5) 2-[(2R,5Z)-2-Carboxy-4-methylthiazol-5(2H)-ylidene]ethyl phosphate => 2-(2-Carboxy-4-methylthiazol-5-yl)ethyl phosphate. Reaction R09977.
(6) New starting compound: Aminoimidazole ribotide => 4-Amino-2-methyl-5-(phosphooxymethyl)pyrimidine. Aminoimidazole ribotide + S-Adenosyl-L-methionine <=> 4-Amino-2-methyl-5-(phosphooxymethyl)pyrimidine + 5'-Deoxyadenosine + L-Methionine + Formate + CO (R03472, EC 4.1.99.17). Catalysed by phosphomethylpyrimidine synthase: thiC (KDW03_03745).
(7) 4-Amino-2-methyl-5-(phosphooxymethyl)pyrimidine => 4-Amino-5-hydroxymethyl-2-methylpyrimidine diphosphate. ATP + 4-Amino-2-methyl-5-(phosphooxymethyl)pyrimidine <=> ADP + 4-Amino-5-hydroxymethyl-2-methylpyrimidine diphosphate (R04509, EC 2.7.4.7). Catalysed by hydroxymethylpyrimidine/phosphomethylpyrimidine kinase: thiD (KDW03_03740).
(8) 4-Amino-5-hydroxymethyl-2-methylpyrimidine diphosphate + 2-(2-Carboxy-4-methylthiazol-5-yl)ethyl phosphate => Thiamin monophosphate. 4-Amino-5-hydroxymethyl-2-methylpyrimidine diphosphate + 2-(2-Carboxy-4-methylthiazol-5-yl)ethyl phosphate <=> Thiamin monophosphate + Diphosphate + CO2 (R10712, EC 2.5.1.3). Catalysed by thiamine-phosphate pyrophosphorylase: thiE (KDW03_08215).
(9) Thiamin monophosphate => Thiamin diphosphate. Reaction R00617.

[Thiamine salvage pathway, HMP/HET => TMP (module M00899, partly present)]
(1) 5-(2-Hydroxyethyl)-4-methylthiazole => 4-Methyl-5-(2-phosphooxyethyl)thiazole. Reaction R04448.
(2) New starting compound: 4-Amino-5-hydroxymethyl-2-methylpyrimidine => 4-Amino-2-methyl-5-(phosphooxymethyl)pyrimidine. ATP + 4-Amino-5-hydroxymethyl-2-methylpyrimidine <=> ADP + 4-Amino-2-methyl-5-(phosphooxymethyl)pyrimidine (R03471, EC 2.7.1.49). Catalysed by hydroxymethylpyrimidine/phosphomethylpyrimidine kinase: thiD.
(3) 4-Amino-2-methyl-5-(phosphooxymethyl)pyrimidine => 4-Amino-5-hydroxymethyl-2-methylpyrimidine diphosphate. Reaction R04509 (thiD), as in step 7 of module M00127.
(4) 4-Amino-5-hydroxymethyl-2-methylpyrimidine diphosphate + 4-Methyl-5-(2-phosphooxyethyl)thiazole => Thiamin monophosphate. 4-Amino-5-hydroxymethyl-2-methylpyrimidine diphosphate + 4-Methyl-5-(2-phosphooxyethyl)thiazole <=> Diphosphate + Thiamin monophosphate (R03223, EC 2.5.1.3). Catalysed by thiamine-phosphate pyrophosphorylase: thiE.

[Further reactions]
Thiamin monophosphate => Thiamine. Thiamin monophosphate + H2O <=> Thiamine + Orthophosphate (R02135, EC 3.1.3.1). Catalysed by alkaline phosphatase: KDW03_00005.
Thiamin diphosphate => Thiamin triphosphate. Thiamin diphosphate + ADP <=> Thiamin triphosphate + AMP (R11319, EC 2.7.4.3). Catalysed by adenylate kinase: KDW03_05995.
D-Glyceraldehyde 3-phosphate + Pyruvate => 1-Deoxy-D-xylulose 5-phosphate. Pyruvate + D-Glyceraldehyde 3-phosphate <=> 1-Deoxy-D-xylulose 5-phosphate + CO2 (R05636, EC 2.2.1.7). Catalysed by 1-deoxy-D-xylulose-5-phosphate synthase: dxs (KDW03_11300).
[Enzyme]-cysteine + L-Cysteine => [Enzyme]-S-sulfanylcysteine. [Enzyme]-cysteine + L-Cysteine <=> [Enzyme]-S-sulfanylcysteine + L-Alanine (R07460, EC 2.8.1.7). Catalysed by cysteine desulfurase: KDW03_09860.
